Acetyl-CoA biosynthesis in BD1-7 clade bacterium

Class: Metabolic intermediate biosynthesis. Proteins placed by automatic annotation (unreviewed entries).

Sub-pathway: acetyl-CoA from acetate
Step 1 of 2: acetate kinase (EC 2.7.2.1). Genes: ackA (OPDIPICF_03399, A0A5S9R0S0)
  acetate + ATP = acetyl phosphate + ADP [RHEA:11352]
Step 2 of 2: phosphate acetyltransferase (EC 2.3.1.8). Genes: pta (OPDIPICF_03400, A0A5S9QY74)
  acetyl-CoA + phosphate = acetyl phosphate + CoA [RHEA:19521]
